Transport, Outer Membrane Porin in Streptomyces bingchenggensis BCW 1
Subsystem of EMBL GEMs Streptomyces bingchenggensis BCW 1, a genome-scale metabolic model of Streptomyces bingchenggensis BCW 1. It holds 107 reactions and 2 genes.
The model file names no subsystems; reactions are grouped by the subsystem or pathway that their identifiers have in BiGG, VMH, KEGG or MetaCyc, so a group may be only a fragment of its pathway.

- 3 Hydroxyphenylacetic acid [extracellular space] <-> 3 Hydroxyphenylacetic acid [periplasm]. 3 hydroxyphenylacetic acid transport via diffusion extracellular to periplasm, encoded by WP_014179278.1.
- 5-Dehydro-D-gluconate [extracellular space] <-> 5-Dehydro-D-gluconate [periplasm]. 5-Dehydro-D-gluconate transport via diffusion (extracellular to periplasm), no gene assigned.
- 4-Aminobutanoate [extracellular space] <-> 4-Aminobutanoate [periplasm]. 4-aminobutyrate transport via diffusion (extracellular to periplasm), no gene assigned.
- Acetoacetate [extracellular space] <-> Acetoacetate [periplasm]. Acetoacetate transport via diffusion (extracellular to periplasm), no gene assigned.
- Acetate [extracellular space] <-> Acetate [periplasm]. Acetate transport via diffusion (extracellular to periplasm), encoded by WP_043490319.1.
- Adenine [extracellular space] <-> Adenine [periplasm]. Adenine transport via diffusion (extracellular to periplasm), no gene assigned.
- Agmatine [extracellular space] <-> Agmatine [periplasm]. Agmatine transport via diffusion (extracellular to periplasm), no gene assigned.
- 2-Oxoglutarate [extracellular space] <-> 2-Oxoglutarate [periplasm]. Alpha-ketoglutarate transport via diffusion (extracellular to periplasm), no gene assigned.
- AMP [extracellular space] <-> AMP [periplasm]. AMP transport via diffusion (extracellular to periplasm), no gene assigned.
- N-Acetyl-D-glucosamine(anhydrous)N-Acetylmuramic acid [extracellular space] <-> N-Acetyl-D-glucosamine(anhydrous)N-Acetylmuramic acid [periplasm]. GlcNAc-anhMurNAc transport via diffusion (extracellular to periplasm), no gene assigned.
- Arsenite [extracellular space] <-> Arsenite [periplasm]. Arsenite transport via diffusion (extracellular to periplasm), no gene assigned.
- Butanesulfonate [extracellular space] <-> Butanesulfonate [periplasm]. Butanesulfonate transport via diffusion (extracellular to periplasm), encoded by WP_043490319.1.
- Butyrate (n-C4:0) [extracellular space] <-> Butyrate (n-C4:0) [periplasm]. Butyrate transport via diffusion (extracellular to periplasm), encoded by WP_043490319.1.
- Calcium [extracellular space] <-> Calcium [periplasm]. Calcium (Ca+2) transport via diffusion (extracellular to periplasm) (EC 3.6.3.8), encoded by WP_043490319.1.
- Cadmium [extracellular space] <-> Cadmium [periplasm]. Cadmium (Cd+2) transport via diffusion (extracellular to periplasm), encoded by WP_043490319.1.
- Cys-Gly [extracellular space] <-> Cys-Gly [periplasm]. L-Cysteinylglycine transport via diffusion (extracellular to periplasm), no gene assigned.
- Citrate [extracellular space] <-> Citrate [periplasm]. Citrate transport via diffusion (extracellular to periplasm), no gene assigned.
- Cellobiose [extracellular space] <-> Cellobiose [periplasm]. Cellobiose transport transport via diffusion extracellular to periplasm, encoded by WP_014179278.1.
- Cellobiose [periplasm] -> Cellobiose [cytosol]. Cellobiose transport via permease, no gene assigned.
- Chloride [extracellular space] <-> Chloride [periplasm]. Chloride (Cl-1) transport via diffusion (extracellular to periplasm), encoded by WP_043490319.1.
- CMP [extracellular space] <-> CMP [periplasm]. CMP transport via diffusion (extracellular to periplasm), no gene assigned.
- CO2 [extracellular space] <-> CO2 [periplasm]. CO2 transport via diffusion (extracellular to periplasm), encoded by WP_043490319.1.
- Co2+ [extracellular space] <-> Co2+ [periplasm]. Cobalt (Co+2) transport via diffusion (extracellular to periplasm), encoded by WP_043490319.1.
- L-Carnitine [extracellular space] <-> L-Carnitine [periplasm]. L-carnitine transport via diffusion (extracellular to periplasm), no gene assigned.
- Cu2+ [extracellular space] <-> Cu2+ [periplasm]. Copper (Cu+2) transport via diffusion (extracellular to periplasm), encoded by WP_043490319.1.
- Cu+ [extracellular space] <-> Cu+ [periplasm]. Copper (Cu+1) transport via diffusion (extracellular to periplasm), encoded by WP_043490319.1.
- DAMP [extracellular space] <-> DAMP [periplasm]. DAMP transport via diffusion (extracellular to periplasm), no gene assigned.
- D Arabinose [extracellular space] <-> D Arabinose [periplasm]. D-arabinose transport via diffusion (extracellular to periplasm), encoded by WP_014179278.1.
- Decanoate (n-C10:0) [extracellular space] <-> Decanoate (n-C10:0) [periplasm]. Decanoate transport via diffusion (extracellular to periplasm), no gene assigned.
- DCMP [extracellular space] <-> DCMP [periplasm]. DCMP transport via diffusion (extracellular to periplasm), no gene assigned.
- DGMP [extracellular space] <-> DGMP [periplasm]. DGMP transport via diffusion (extracellular to periplasm), no gene assigned.
- Deoxyguanosine [extracellular space] <-> Deoxyguanosine [periplasm]. Deoxyguanosine transport via diffusion (extracellular to periplasm), no gene assigned.
- D-Lactate [extracellular space] <-> D-Lactate [periplasm]. D-lactate transport via diffusion (extracellular to periplasm), no gene assigned.
- DTMP [extracellular space] <-> DTMP [periplasm]. DTMP transport via diffusion (extracellular to periplasm), no gene assigned.
- Ethanesulfonate [extracellular space] <-> Ethanesulfonate [periplasm]. Ethanesulfonate transport via diffusion (extracellular to periplasm), encoded by WP_043490319.1.
- Ethanol [extracellular space] <-> Ethanol [periplasm]. Ethanol transport via diffusion (extracellular to periplasm), encoded by WP_043490319.1.
- Fe2+ [extracellular space] <-> Fe2+ [periplasm]. Iron (II) transport via diffusion (extracellular to periplasm), encoded by WP_043490319.1.
- Fe3+ [extracellular space] <-> Fe3+ [periplasm]. Iron (III) transport via diffusion (extracellular to periplasm), encoded by WP_043490319.1.
- Formate [extracellular space] <-> Formate [periplasm]. Formate transport via diffusion (extracellular to periplasm), encoded by WP_043490319.1.
- Fumarate [extracellular space] <-> Fumarate [periplasm]. Fumarate transport via diffusion (extracellular to periplasm), no gene assigned.
- D-Galactose [extracellular space] <-> D-Galactose [periplasm]. D-galactose transport via diffusion (extracellular to periplasm), no gene assigned.
- D-Galacturonate [extracellular space] <-> D-Galacturonate [periplasm]. D-galacturonate transport via diffusion (extracellular to periplasm), encoded by WP_043490319.1.
- D-Glucose [extracellular space] <-> D-Glucose [periplasm]. Glucose transport via diffusion (extracellular to periplasm), no gene assigned.
- D-Glucuronate [extracellular space] <-> D-Glucuronate [periplasm]. D-glucuronat transport via diffusion (extracellular to periplasm), encoded by WP_043490319.1.
- L-Glutamine [extracellular space] <-> L-Glutamine [periplasm]. L-glutamine transport via diffusion (extracellular to periplasm), no gene assigned.
- Glycine betaine [extracellular space] <-> Glycine betaine [periplasm]. Glycine betaine transport via diffusion (extracellular to periplasm), no gene assigned.
- Glycerol 3-phosphate [extracellular space] <-> Glycerol 3-phosphate [periplasm]. Glycerol-3-phosphate transport via diffusion (extracellular to periplasm), no gene assigned.
- Glycerol [extracellular space] <-> Glycerol [periplasm]. Glycerol transport via diffusion (extracellular to periplasm), encoded by WP_043490319.1.
- GMP [extracellular space] <-> GMP [periplasm]. GMP transport via diffusion (extracellular to periplasm), no gene assigned.
- Guanosine [extracellular space] <-> Guanosine [periplasm]. Guanosine transport via diffusion (extracellular to periplasm), no gene assigned.
- H2O [extracellular space] <-> H2O [periplasm]. H2O transport via diffusion (extracellular to periplasm), encoded by WP_043490319.1 (can also be spontaneous).
- H2 [extracellular space] <-> H2 [periplasm]. Hydrogen transport via diffusion (extracellular to periplasm), encoded by WP_043490319.1.
- L-Histidine [extracellular space] <-> L-Histidine [periplasm]. L-histidine transport via diffusion (extracellular to periplasm), no gene assigned.
- 3-(3-hydroxy-phenyl)propionate [extracellular space] <-> 3-(3-hydroxy-phenyl)propionate [periplasm]. 3-(3-hydroxyphenyl)propionate transport via diffusion (extracellular to periplasm), no gene assigned.
- H+ [extracellular space] <-> H+ [periplasm]. Proton transport via diffusion (extracellular to periplasm), encoded by WP_043490319.1.
- Hypoxanthine [extracellular space] <-> Hypoxanthine [periplasm]. Hypoxanthine transport via diffusion (extracellular to periplasm), encoded by WP_043490319.1.
- Isocitrate [extracellular space] <-> Isocitrate [periplasm]. Citrate transport via diffusion extracellular to periplasm, no gene assigned.
- L-Idonate [extracellular space] <-> L-Idonate [periplasm]. L-idonate transport via diffusion (extracellular to periplasm), no gene assigned.
- L-Isoleucine [extracellular space] <-> L-Isoleucine [periplasm]. L-isoleucine transport via diffusion (extracellular to periplasm), encoded by WP_043490319.1.
- IMP [extracellular space] <-> IMP [periplasm]. IMP transport via diffusion (extracellular to periplasm), no gene assigned.
- Myo-Inositol [extracellular space] <-> Myo-Inositol [periplasm]. Inositol transport via diffusion (extracellular to periplasm), no gene assigned.
- Isethionic acid [extracellular space] <-> Isethionic acid [periplasm]. Isethionate transport via diffusion (extracellular to periplasm), encoded by WP_043490319.1.
- Potassium [extracellular space] <-> Potassium [periplasm]. Potassium transport via diffusion (extracellular to periplasm), encoded by WP_043490319.1.
- L-Leucine [extracellular space] <-> L-Leucine [periplasm]. L-leucine transport via diffusion (extracellular to periplasm), encoded by WP_043490319.1.
- L-Lactate [extracellular space] <-> L-Lactate [periplasm]. L-lactate transport via diffusion (extracellular to periplasm), no gene assigned.
- L-Lysine [extracellular space] <-> L-Lysine [periplasm]. L-lysine transport via diffusion (extracellular to periplasm), encoded by WP_043490319.1.
- D-Malate [extracellular space] <-> D-Malate [periplasm]. D-Malate transport via diffusion (extracellular to periplasm), no gene assigned.
- L-Malate [extracellular space] <-> L-Malate [periplasm]. Malate transport via diffusion (extracellular to periplasm), no gene assigned.
- Melibiose [extracellular space] <-> Melibiose [periplasm]. Melibiose transport via diffusion (extracellular to periplasm), no gene assigned.
- Methanol [extracellular space] <-> Methanol [periplasm]. Methanol transport via diffusion (extracellular to periplasm), encoded by WP_043490319.1.
- Magnesium [extracellular space] <-> Magnesium [periplasm]. Magnesium (Mg+2) transport via diffusion (extracellular to periplasm), encoded by WP_043490319.1.
- S-Methyl-L-methionine [extracellular space] <-> S-Methyl-L-methionine [periplasm]. S-methyl-L-methionine transport via diffusion (extracellular to periplasm), no gene assigned.
- Mn2+ [extracellular space] <-> Mn2+ [periplasm]. Manganese (Mn+2) transport via diffusion (extracellular to periplasm), encoded by WP_043490319.1.
- Molybdate [extracellular space] <-> Molybdate [periplasm]. Molybdate transport via diffusion (extracellular to periplasm), encoded by WP_043490319.1.
- Methanesulfonate [extracellular space] <-> Methanesulfonate [periplasm]. Methanesulfonate transport via diffusion (extracellular to periplasm), encoded by WP_043490319.1.
- Sodium [extracellular space] <-> Sodium [periplasm]. Sodium transport via diffusion (extracellular to periplasm), encoded by WP_043490319.1.
- Ammonium [extracellular space] <-> Ammonium [periplasm]. Ammonia transport via diffusion (extracellular to periplasm), encoded by WP_043490319.1 (can also be spontaneous).
- Nickel [extracellular space] <-> Nickel [periplasm]. Nickel transport via diffusion (extracellular to periplasm), encoded by WP_043490319.1.
- Nitrite [extracellular space] <-> Nitrite [periplasm]. Nitrite transport via diffusion (extracellular to periplasm), encoded by WP_043490319.1.
- Nitrate [extracellular space] <-> Nitrate [periplasm]. Nitrate transport via diffusion (extracellular to periplasm), encoded by WP_043490319.1.
- Oxaloacetate [extracellular space] <-> Oxaloacetate [periplasm]. Oxaloacetate transport via diffusion extracellular to periplasm (EC 5.3.2.2), no gene assigned.
- Octanoate (n-C8:0) [extracellular space] <-> Octanoate (n-C8:0) [periplasm]. Octanoate transport via diffusion (extracellular to periplasm), no gene assigned.
- Orotate [extracellular space] <-> Orotate [periplasm]. Orotate transport via diffusion (extracellular to periplasm), no gene assigned.
- Phosphate [extracellular space] <-> Phosphate [periplasm]. Phosphate transport via diffusion (extracellular to periplasm), encoded by WP_043490319.1.
- Propionate (n-C3:0) [extracellular space] <-> Propionate (n-C3:0) [periplasm]. Propionate transport via diffusion, encoded by WP_043490319.1.
- Phosphonate [extracellular space] <-> Phosphonate [periplasm]. Phosphonate transport via diffusion (extracellular to periplasm), no gene assigned.
- L-Prolinylglycine [extracellular space] <-> L-Prolinylglycine [periplasm]. L-Prolinylglycine transport via diffusion (extracellular to periplasm), no gene assigned.
- Putrescine [extracellular space] <-> Putrescine [periplasm]. Putrescine transport via diffusion (extracellular to periplasm), no gene assigned.
- Pyruvate [extracellular space] <-> Pyruvate [periplasm]. Pyruvate transport via diffusion (extracellular to periplasm), encoded by WP_043490319.1.
- Raffinose [extracellular space] <-> Raffinose [periplasm]. Raffinose transport transport via diffusion extracellular to periplasm, encoded by WP_014179278.1.
- D-Ribose [extracellular space] <-> D-Ribose [periplasm]. Ribose transport via diffusion (extracellular to periplasm), no gene assigned.
- Salicin [extracellular space] <-> Salicin [periplasm]. Salicin transport transport via diffusion extracellular to periplasm, encoded by WP_014179278.1.
- Shikimate [extracellular space] <-> Shikimate [periplasm]. Shikimate transport via diffusion (extracellular to periplasm), no gene assigned.
- Sulfate [extracellular space] <-> Sulfate [periplasm]. Sulfate transport via diffusion (extracellular to periplasm), encoded by WP_043490319.1.
- Spermidine [extracellular space] <-> Spermidine [periplasm]. Spermidine transport via diffusion (extracellular to periplasm), no gene assigned.
- Succinate [extracellular space] <-> Succinate [periplasm]. Succinate transport via diffusion (extracellular to periplasm), no gene assigned.
- Sulfoacetate [extracellular space] <-> Sulfoacetate [periplasm]. Sulfoaceate transport via diffusion (extracellular to periplasm), encoded by WP_043490319.1.
- D-tartrate [extracellular space] <-> D-tartrate [periplasm]. D-tartrate transport via diffusion (extracellular to periplasm), no gene assigned.
- Taurine [extracellular space] <-> Taurine [periplasm]. Taurine transport via diffusion (extracellular to periplasm), encoded by WP_043490319.1.
- Thymidine [extracellular space] <-> Thymidine [periplasm]. Thymidine transport via diffusion (extracellular to periplasm), no gene assigned.
- UMP [extracellular space] <-> UMP [periplasm]. UMP transport via diffusion (extracellular to periplasm), no gene assigned.
- Uracil [extracellular space] <-> Uracil [periplasm]. Uracil transport via diffusion (extracellular to periplasm), no gene assigned.
- L-Valine [extracellular space] <-> L-Valine [periplasm]. L-valine transport via diffusion (extracellular to periplasm), encoded by WP_043490319.1.
- Xanthosine 5'-phosphate [extracellular space] <-> Xanthosine 5'-phosphate [periplasm]. XMP transport via diffusion (extracellular to periplasm), no gene assigned.
- Xanthosine [extracellular space] <-> Xanthosine [periplasm]. Xanthosine transport via diffusion (extracellular to periplasm), no gene assigned.
- L-Xylulose [extracellular space] <-> L-Xylulose [periplasm]. L-xylulose transport via diffusion (extracellular to periplasm), no gene assigned.
- Zinc [extracellular space] <-> Zinc [periplasm]. Zinc (Zn+2) transport via diffusion (extracellular to periplasm), encoded by WP_043490319.1.

Genes: WP_014179278.1, WP_043490319.1